Phytoene biosynthesis in Streptomyces antioxidans

Class: Carotenoid biosynthesis. Proteins placed by automatic annotation (unreviewed entries).

Other members. Genes: VT50_0221560 (A0A1V4D2M9), VT50_0207350 (A0A1V4DA87)
